Organism: Rhodopseudomonas faecalis. Proteins placed by automatic annotation (unreviewed entries).

Sub-pathway: S-methyl-5-thio-alpha-D-ribose 1-phosphate from S-methyl-5'-thioadenosine (phosphorylase route)
Step 1 of 1: S-methyl-5'-thioadenosine phosphorylase (EC 2.4.2.28). Genes: mtnP (BJ122_1383, A0A318TAM1)
  S-methyl-5'-thioadenosine + phosphate = 5-(methylsulfanyl)-alpha-D-ribose 1-phosphate + adenine [RHEA:11852]

Sub-pathway: L-methionine from S-methyl-5-thio-alpha-D-ribose 1-phosphate
Step 1 of 6: S-methyl-5-thioribose-1-phosphate isomerase (EC 5.3.1.23). Genes: mtnA (BJ122_1384, A0A318T6X8)
  5-(methylsulfanyl)-alpha-D-ribose 1-phosphate = 5-(methylsulfanyl)-D-ribulose 1-phosphate [RHEA:19989]

Pathway: L-methionine biosynthesis via salvage pathway (amino-acid biosynthesis) in Rhodopseudomonas faecalis.
